Organism: Glycine max
Source: MapMan bin assignment (PLAZA 5.0)

Genes assigned to this bin (6):
LOC100785989, LOC100798154, LOC100803255, LOC100812049, LOC100816390, LOC100818717

MapMan bin: Chromatin organisation > post-translational histone modification > histone lysine methylation > class-I histone methyltransferase activities > PRC2 histone methylation complex > associated protein factors > histone H3 demethylase (ICU11/CP)
Identifier: 12.3.3.2.1.2.7
Parent bin: Chromatin organisation > post-translational histone modification > histone lysine methylation > class-I histone methyltransferase activities > PRC2 histone methylation complex > associated protein factors
